Minicystis-rosea (paromita98/RECONSTRUCTION-OF-GENOME-SCALE-METABOLIC-MODEL): L-threonine biosynthesis
Organism: Minicystis rosea
3 reactions.

1. ATP:L-homoserine O-phosphotransferase (rxn01300_c0), EC 2.7.1.39
   ATP + L-Homoserine -> H+ + ADP + O-Phospho-L-homoserine  (cytosol)

2. O-phospho-L-homoserine phosphate-lyase (adding water;L-threonine-forming) (rxn01069_c0), EC 4.2.3.1
   H2O + O-Phospho-L-homoserine <-> Phosphate + L-Threonine  (cytosol)

3. O-Phospho-4-hydroxy-L-threonine phospho-lyase (adding water) (rxn03446_c0), EC 4.2.3.1
   H2O + 4-(Phosphonooxy)-threonine <-> Phosphate + 4-Hydroxy-L-threonine  (cytosol)